# Phenylalanine, tyrosine and tryptophan biosynthesis - Paraburkholderia bonniea
KEGG pathway pbon00400
Organism: Paraburkholderia bonniea (Prokaryotes > Bacteria > Betaproteobacteria > Paraburkholderia)
The steps and any description are KEGG's general ones. This genome's genes are matched to them by orthology.
Class: Metabolism > Amino acid metabolism

Shikimate pathway, phosphoenolpyruvate + erythrose-4P => chorismate (module M00022, complete in this genome)
Step 1: Phosphoenolpyruvate + D-Erythrose 4-phosphate => 2-Dehydro-3-deoxy-D-arabino-heptonate 7-phosphate. Phosphoenolpyruvate + D-Erythrose 4-phosphate + H2O <=> 2-Dehydro-3-deoxy-D-arabino-heptonate 7-phosphate + Orthophosphate (R01826, EC 2.5.1.54). Catalysed by 3-deoxy-7-phosphoheptulonate synthase: aroG (QS306_11825).
Step 2: 2-Dehydro-3-deoxy-D-arabino-heptonate 7-phosphate => 3-Dehydroquinate. 2-Dehydro-3-deoxy-D-arabino-heptonate 7-phosphate <=> 3-Dehydroquinate + Orthophosphate (R03083, EC 4.2.3.4). Catalysed by 3-dehydroquinate synthase: aroB (QS306_02625).
Step 3: 3-Dehydroquinate <=> 3-Dehydroshikimate. 3-Dehydroquinate <=> 3-Dehydroshikimate + H2O (R03084, EC 4.2.1.10). Catalysed by 3-dehydroquinate dehydratase II: aroQ (QS306_12380).
Step 4: 3-Dehydroshikimate <=> Shikimate. Shikimate + NADP+ <=> 3-Dehydroshikimate + NADPH + H+ (R02413, EC 1.1.1.25). Catalysed by shikimate dehydrogenase: aroE (QS306_12350).
Step 5: Shikimate => Shikimate 3-phosphate. ATP + Shikimate <=> ADP + Shikimate 3-phosphate (R02412, EC 2.7.1.71). Catalysed by shikimate kinase: QS306_02620.
Step 6: Shikimate 3-phosphate <=> 5-O-(1-Carboxyvinyl)-3-phosphoshikimate. Phosphoenolpyruvate + Shikimate 3-phosphate <=> Orthophosphate + 5-O-(1-Carboxyvinyl)-3-phosphoshikimate (R03460, EC 2.5.1.19). Catalysed by 3-phosphoshikimate 1-carboxyvinyltransferase: aroA (QS306_04900).
Step 7: 5-O-(1-Carboxyvinyl)-3-phosphoshikimate => Chorismate. 5-O-(1-Carboxyvinyl)-3-phosphoshikimate <=> Chorismate + Orthophosphate (R01714, EC 4.2.3.5). Catalysed by chorismate synthase: aroC (QS306_06675).

Tryptophan biosynthesis, chorismate => tryptophan (module M00023, complete in this genome)
Step 1: Chorismate => Anthranilate. Chorismate + Ammonia <=> Anthranilate + Pyruvate + H2O (R00985, EC 4.1.3.27). Catalysed by anthranilate synthase component I: trpE (QS306_02915); anthranilate synthase component II: QS306_02910. Alternatively: Chorismate + L-Glutamine <=> Anthranilate + Pyruvate + L-Glutamate (R00986, EC 4.1.3.27). Catalysed by anthranilate synthase component I: trpE; anthranilate synthase component II: QS306_02910.
Step 2: Anthranilate <=> N-(5-Phospho-D-ribosyl)anthranilate. N-(5-Phospho-D-ribosyl)anthranilate + Diphosphate <=> Anthranilate + 5-Phospho-alpha-D-ribose 1-diphosphate (R01073, EC 2.4.2.18). Catalysed by anthranilate phosphoribosyltransferase: trpD (QS306_02905).
Step 3: N-(5-Phospho-D-ribosyl)anthranilate <=> 1-(2-Carboxyphenylamino)-1-deoxy-D-ribulose 5-phosphate (R03509, EC 5.3.1.24). Catalysed by phosphoribosylanthranilate isomerase: QS306_16810.
Step 4: 1-(2-Carboxyphenylamino)-1-deoxy-D-ribulose 5-phosphate <=> Indoleglycerol phosphate. 1-(2-Carboxyphenylamino)-1-deoxy-D-ribulose 5-phosphate <=> Indoleglycerol phosphate + CO2 + H2O (R03508, EC 4.1.1.48). Catalysed by indole-3-glycerol phosphate synthase: trpC (QS306_02900).
Step 5: Indoleglycerol phosphate <=> L-Tryptophan. L-Serine + Indoleglycerol phosphate <=> L-Tryptophan + D-Glyceraldehyde 3-phosphate + H2O (R02722, EC 4.2.1.20). Catalysed by tryptophan synthase alpha chain: trpA (QS306_16795); tryptophan synthase beta chain: trpB (QS306_16805).

Phenylalanine biosynthesis, chorismate => phenylpyruvate => phenylalanine (module M00024, complete in this genome)
Step 1: Chorismate <=> Prephenate (R01715, EC 5.4.99.5). Catalysed by chorismate mutase: QS306_04340, QS306_04675; chorismate mutase / prephenate dehydratase: pheA (QS306_04885).
Step 2: Prephenate => Phenylpyruvate. Prephenate <=> Phenylpyruvate + H2O + CO2 (R01373, EC 4.2.1.51, 4.2.1.91). Catalysed by cyclohexadienyl dehydratase: QS306_01355; chorismate mutase / prephenate dehydratase: pheA.
Step 3: Phenylpyruvate <=> L-Phenylalanine. L-Phenylalanine + 2-Oxoglutarate <=> Phenylpyruvate + L-Glutamate (R00694, EC 2.6.1.57, 2.6.1.9). Catalysed by histidinol-phosphate aminotransferase: hisC (QS306_02770), hisC (QS306_04890), hisC (QS306_14220); aromatic-amino-acid transaminase: QS306_05505.

Tyrosine biosynthesis, chorismate => HPP => tyrosine (module M00025, complete in this genome)
Step 1: Chorismate <=> Prephenate. Reaction R01715 (QS306_04340, QS306_04675, pheA), as in step 1 of module M00024.
Step 2: Prephenate <=> 3-(4-Hydroxyphenyl)pyruvate. Prephenate + NAD+ <=> 3-(4-Hydroxyphenyl)pyruvate + CO2 + NADH + H+ (R01728, EC 1.3.1.12). Catalysed by prephenate dehydrogenase: QS306_04895.
Step 3: 3-(4-Hydroxyphenyl)pyruvate <=> L-Tyrosine. L-Tyrosine + 2-Oxoglutarate <=> 3-(4-Hydroxyphenyl)pyruvate + L-Glutamate (R00734, EC 2.6.1.57, 2.6.1.9). Catalysed by histidinol-phosphate aminotransferase: hisC; aromatic-amino-acid transaminase: QS306_05505.

Further reactions
  Prephenate => L-Arogenate. Oxaloacetate + L-Arogenate <=> L-Aspartate + Prephenate (R01731, EC 2.6.1.57). Catalysed by aromatic-amino-acid transaminase: QS306_05505.
  L-Arogenate => L-Phenylalanine. L-Arogenate <=> L-Phenylalanine + H2O + CO2 (R00691, EC 4.2.1.51, 4.2.1.91). Catalysed by cyclohexadienyl dehydratase: QS306_01355; chorismate mutase / prephenate dehydratase: pheA.
  Indoleglycerol phosphate <=> Indole. Indoleglycerol phosphate <=> Indole + D-Glyceraldehyde 3-phosphate (R02340, EC 4.2.1.20). Catalysed by tryptophan synthase alpha chain: trpA; tryptophan synthase beta chain: trpB.
  Indole => L-Tryptophan. L-Serine + Indole <=> L-Tryptophan + H2O (R00674, EC 4.2.1.20). Catalysed by tryptophan synthase alpha chain: trpA; tryptophan synthase beta chain: trpB.
  L-Phenylalanine => L-Tyrosine. Tetrahydrobiopterin + L-Phenylalanine + Oxygen <=> Dihydrobiopterin + L-Tyrosine + H2O (R01795, EC 1.14.16.1). Catalysed by phenylalanine-4-hydroxylase: phhA (QS306_01185).

Modules complete in this genome
  Shikimate pathway, phosphoenolpyruvate + erythrose-4P => chorismate (M00022)
  Tryptophan biosynthesis, chorismate => tryptophan (M00023)
  Phenylalanine biosynthesis, chorismate => phenylpyruvate => phenylalanine (M00024)
  Tyrosine biosynthesis, chorismate => HPP => tyrosine (M00025)
